Organism: Oryzisolibacter propanilivorax. Proteins placed by automatic annotation (unreviewed entries).

Sub-pathway: NAD(+) from deamido-NAD(+) (L-Gln route)
Step 1 of 1: NAD(+) synthase (glutamine-hydrolyzing) (EC 6.3.5.1). Genes: nadE (SAMN05428957_11244, A0A1G9VDM6)
  deamido-NAD(+) + L-glutamine + ATP + H2O = L-glutamate + AMP + diphosphate + NAD(+) + H(+) [RHEA:24384]

Sub-pathway: iminoaspartate from L-aspartate (oxidase route)
Step 1 of 1: L-aspartate oxidase (EC 1.4.3.16). Genes: SAMN05428957_103253 (A0A1G9RH51)
  L-aspartate + O2 = iminosuccinate + H2O2 [RHEA:25876]

Sub-pathway: nicotinate D-ribonucleotide from nicotinate
Step 1 of 1: nicotinate phosphoribosyltransferase (EC 6.3.4.21). Genes: pncB (SAMN05428957_101141, A0A1G9P1I3)
  5-phospho-alpha-D-ribose 1-diphosphate + nicotinate + ATP + H2O = nicotinate beta-D-ribonucleotide + ADP + phosphate + diphosphate [RHEA:36163]

Sub-pathway: quinolinate from iminoaspartate
Step 1 of 1: quinolinate synthase (EC 2.5.1.72). Genes: SAMN05428957_103297 (A0A1G9RI73)
  iminosuccinate + dihydroxyacetone phosphate = quinolinate + phosphate + 2 H2O + H(+) [RHEA:25888]

Sub-pathway: nicotinate D-ribonucleotide from quinolinate
Step 1 of 1: nicotinate-nucleotide diphosphorylase (carboxylating) (EC 2.4.2.19). Genes: SAMN05428957_103298 (A0A1G9RJG8)
  nicotinate beta-D-ribonucleotide + CO2 + diphosphate = quinolinate + 5-phospho-alpha-D-ribose 1-diphosphate + 2 H(+) [RHEA:12733]

Pathway: NAD(+) biosynthesis (cofactor biosynthesis) in Oryzisolibacter propanilivorax.
